Pathway: C5-Branched dibasic acid metabolism - Thiohalocapsa sp. PB-PSB1
KEGG pathway thip00660
Organism: Thiohalocapsa sp. PB-PSB1 (Prokaryotes > Bacteria > other Gammaproteobacteria > Thiohalocapsa)
Derived from the reference map by orthology, which does not show that the pathway is active here.
Class: Metabolism > Carbohydrate metabolism

## Isoleucine biosynthesis, pyruvate => 2-oxobutanoate (module M00535, complete in this genome)
Step 1: Pyruvate => (R)-2-Methylmalate. Acetyl-CoA + Pyruvate + H2O <=> (R)-2-Methylmalate + CoA (R07399, EC 2.3.3.21). Catalysed by (R)-citramalate synthase: N838_31175.
Step 2: (R)-2-Methylmalate <=> 2-Methylmaleate. (R)-2-Methylmalate <=> 2-Methylmaleate + H2O (R03896, EC 4.2.1.35). Catalysed by 3-isopropylmalate/(R)-2-methylmalate dehydratase large subunit: leuC (N838_17660); 3-isopropylmalate/(R)-2-methylmalate dehydratase small subunit: leuD (N838_17655).
Step 3: 2-Methylmaleate <=> D-erythro-3-Methylmalate. 2-Methylmaleate + H2O <=> D-erythro-3-Methylmalate (R03898, EC 4.2.1.35). Catalysed by 3-isopropylmalate/(R)-2-methylmalate dehydratase large subunit: leuC; 3-isopropylmalate/(R)-2-methylmalate dehydratase small subunit: leuD.
Step 4: D-erythro-3-Methylmalate <=> 2-Oxobutanoate. 2-Oxobutanoate + CO2 + NADH + H+ <=> D-erythro-3-Methylmalate + NAD+ (R00994, EC 1.1.1.85). Catalysed by 3-isopropylmalate dehydrogenase: leuB (N838_17650).

## Further reactions
Pyruvate => (S)-2-Acetolactate. (S)-2-Acetolactate + CO2 <=> 2 Pyruvate (R00226, EC 2.2.1.6). Catalysed by acetolactate synthase I/II/III large subunit: N838_20595, ilvB (N838_02315); acetolactate synthase I/III small subunit: ilvN (N838_20590).
L-threo-3-Methylaspartate <=> L-Glutamate (R00262, EC 5.4.99.1). Catalysed by methylaspartate mutase sigma subunit: N838_23515.
Propanoyl-CoA + Glyoxylate <=> L-erythro-3-Methylmalyl-CoA (R00934, EC 4.1.3.24). Catalysed by malyl-CoA/(S)-citramalyl-CoA lyase: N838_00825.
L-erythro-3-Methylmalyl-CoA <=> 2-Methylfumaryl-CoA. L-erythro-3-Methylmalyl-CoA <=> 2-Methylfumaryl-CoA + H2O (R05076, EC 4.2.1.148). Catalysed by 2-methylfumaryl-CoA hydratase: N838_00820.
Itaconate <=> Itaconyl-CoA. ATP + Itaconate + CoA <=> ADP + Orthophosphate + Itaconyl-CoA (R02404, EC 6.2.1.5). Catalysed by succinyl-CoA synthetase alpha subunit: sucD (N838_18435); succinyl-CoA synthetase beta subunit: sucC (N838_18440).
(3S)-Citramalyl-CoA <=> Pyruvate. (3S)-Citramalyl-CoA <=> Acetyl-CoA + Pyruvate (R00237, EC 4.1.3.25). Catalysed by malyl-CoA/(S)-citramalyl-CoA lyase: N838_00825.

## Modules complete in this genome
Isoleucine biosynthesis, pyruvate => 2-oxobutanoate (M00535)
